starch degradation II

Organism: Helianthus annuus
Source: SunflowerCyc enzyme list, placed on PMN pathways by enzyme name (computationally predicted pathway/genome database)

Identifier: PWY-6724
Synonyms: starch mobilization in chloroplast stroma; transitory starch degradation in chloroplast stroma; starch degradation in chloroplast stroma
Pathway class: Starch Degradation
Linked pathways: starch -> starch biosynthesis; D-GLUCOSE -> to cytosol -> sucrose biosynthesis I (from photosynthesis)
Evidence in the reference record: computational, experimental
References: PMID 12508068, 10907795, 15286293, 20443193, 11468361, 9750347, 9761796, 11359613, 12508060, 10652124, 20192737, 17631522, 20018599, 19141707

Summary (from the reference record of this pathway):
General Background Plants accumulate and mobilize starch in both photosynthetic tissue (leaves) and non-photosynthetic storage tissues (such as tuber and seed endosperm). In leaves, starch is synthesized during the light period and is degraded during the dark period. In storage tissues, starch is degraded during tuber sprouting and seed germinating. Except for seed endosperm where starch degradation occurs in an acellular tissue, starch degradation generally occurs in the plastids (chloroplast of leaves and amyloplast of tubers) where starch accumulates. Isoforms of the starch degradation enzymes are also found and in many cases abundant in extra-plastidic subcellular locations in leaves and tubers. Their physiological functions are not well understood [PMID 20192737]. About This Pathway In leaves, starch biosynthesis leads to the formation of granules in the chloroplast stroma during the light period and the granules are degraded during the dark period. The starch granules have very complex structures. Starch is composed of two different polyglucan chains, amylopectins and α-amyloses. The amylopectin chains form double helices that are tightly packed in layers of crystalline lamellae. Starch degradation must proceed from the outside of these granules and requires the disruption of the tight association between amylopectin chains [PMID 20192737]. Recent work has helped to reveal multiple enzymes that are involved in making the exterior polyglucan chains on the starch polymers more accessible to hydrolytic degradation. Notably, in Arabidopsis two enzymes, glucan, water dikinase (GWD) [PMID 16914145, 17666166] and phosphoglucan, water dikinase (PWD) [PMID 15686522, 15618411] sequentially catalyze the addition of phosphate to the C6 and then the C3 residues of glucosyl residues in the amylopectin chains to move them from an insoluble to a soluble state [PMID 19325165, 20192737]. The SEX4 glucan phosphatase can help to make these soluble chains better substrates for the hydrolytic activity of β-amylases by removing the phosphates residues [PMID 20192737]. β-amylases such as BAM3 remove maltose units from the α-1,4-linked unbranched chains of the amylopectin. Maltose is then transported out of the chloroplast for inclusion in various cytosolic sugar metabolism pathways. As BAM3 and other chloroplastic β-amylases release maltose from the exposed chains, they eventually encounter branch points introduced by α-1,6-linked glucosyl residues. Glucoses linked in this manner are not substrates for β-amylases so these enzymes cannot act on the exposed chains again until a debranching enzyme, such as isoamylase 3 (ISA3) removes the α-1,6 linkages. Chloroplastic β-amylases can then continue to release maltose units for export. Malto-oligosaccharide chains containing fewer than four glucosyl residues can be acted on by DPE1 or other chloroplastic disproportionating enzymes to release glucose. This glucose is also be transported to the cytosol for use in sugar metabolism [PMID 20192737]. Though it is not depicted in this pathway, Chloroplastic β-amylases enzymes also likey act on any α-1,4-linked-malto-oligosaccharide chains that are free in the stroma that contain at least four glucose residues [PMID 20192737]. In some species, including Chlamydomonas reinhardtii [PMID 17018036]and Oryza sativa (rice) [PMID 18621947], the malto-oligosaccharides may also be broken down to α-D-glucose 1-phosphate by malto-oligosaccharide phosphorylase enzymes (see reaction). Although a chloroplastic enzyme with this activity can be found in Arabidopsis (PHS1), there is no evidence that it actually participates in starch degradation in that species [PMID 15173560]. In general, the potential in planta role of these enzymes in starch degradation remains a matter of on-going debate and investigation [PMID 20192737].

Steps:
1. starch + n ATP + n H2O => a 6-phosphogluco-amylopectin + n AMP + n phosphate (EC 2.7.9.4; RXN-12203)
   no enzyme is linked to this step in the database
2. a 6-phosphogluco-amylopectin + n ATP + n H2O => a 6-phosphogluco-3-phosphogluco-amylopectin + n AMP + n phosphate (EC 2.7.9.5; RXN-12204)
   no enzyme is linked to this step in the database
3. a 6-phosphogluco-3-phosphogluco-amylopectin + n H2O => an exposed unphosphorylated, unbranched malto-oligosaccharide tail on amylopectin + n phosphate (EC 3.1.3; RXN-12277)
   enzyme: 6-phosophogluco-3-phosphogluco-starch phosphatase, encoded by HanXRQChr14g0450321
4. a 6-phosphogluco-amylopectin + n H2O => an exposed unphosphorylated, unbranched malto-oligosaccharide tail on amylopectin + n phosphate (EC 3.1.3; RXN-12276)
   enzyme: 6-phosophogluco-starch phosphatase, encoded by HanXRQChr14g0450321
   follows step 1
5. an exposed unphosphorylated, unbranched malto-oligosaccharide tail on amylopectin + n H2O => maltose + an exposed unphosphorylated, (α-1,6)-branched malto-oligosaccharide tail on amylopectin (EC 3.2.1.2; RXN-12279)
   no enzyme is linked to this step in the database
   follows step 3
6. an exposed unphosphorylated, (α-1,6)-branched malto-oligosaccharide tail on amylopectin + n H2O => amylopectin + n linear malto-oligosaccharide (EC 3.2.1.68; RXN-12280)
   no enzyme is linked to this step in the database
   follows step 7
7. a linear malto-oligosaccharide + H2O => a linear malto-oligosaccharide + maltose (EC 3.2.1.2; RXN-12384)
   no enzyme is linked to this step in the database
8. a glucan + maltotriose <=> a glucan + D-glucopyranose (EC 2.4.1.25; RXN-12391)
   no enzyme is linked to this step in the database
9. an exposed unphosphorylated, unbranched malto-oligosaccharide tail on amylopectin + n H2O => amylopectin + maltose (EC 3.2.1.2; RXN-12278)
   no enzyme is linked to this step in the database
   follows step 3, 4

Genes (1): HanXRQChr14g0450321
